Asparagine biosynthesis in Atlantibacter hermannii ATCC 33651

Genome GCF_008064855.1 (Gammaproteobacteria); 2 of 2 orthologous groups present.

- AsnA, Asparagine synthetase A (COG2502; EC 6.3.1.1): FV157_RS08040 (WP_002435560.1, 330 aa)
- AsnB, Asparagine synthetase B (glutamine-hydrolyzing) (COG0367; EC 6.3.5.4): FV157_RS01860 (WP_002436033.1, 554 aa)
